Magel2
Organism: Rattus norvegicus (translated from human by orthology)
Evidence: text mining, prediction, high-throughput screens or automatic expansion of pathway diagrams; not curated as such by hand
Identifier: D3ZTL5

Text-mined or predicted regulation:
- Transcription factors without a cited paper, each regulates transcription of Magel2: A0A8I5ZMQ8 [PAZAR, DoRothEA confidence D]